Organism: Eremothecium cymbalariae DBVPG#7215. Proteins placed by automatic annotation (unreviewed entries).

Sub-pathway: (S)-tetrahydrodipicolinate from L-aspartate
Step 2 of 4: aspartate-semialdehyde dehydrogenase (EC 1.2.1.11). Genes: Ecym_4234 (G8JTE8)
  L-aspartate 4-semialdehyde + phosphate + NADP(+) = 4-phospho-L-aspartate + NADPH + H(+) [RHEA:24284]

Pathway: L-lysine biosynthesis via DAP pathway (amino-acid biosynthesis) in Eremothecium cymbalariae DBVPG#7215.
